L-glutamate biosynthesis via GLT pathway in Kluyveromyces lactis NRRL Y-1140

Class: Amino-acid biosynthesis. Proteins placed by automatic annotation (unreviewed entries).

Sub-pathway: L-glutamate from 2-oxoglutarate and L-glutamine (NAD(+) route)
Step 1 of 1: glutamate synthase (NADH) (EC 1.4.1.14). Genes: KLLA0_E19625g (Q6CMK0)
  2 L-glutamate + NAD(+) = L-glutamine + 2-oxoglutarate + NADH + H(+) [RHEA:13753]
